Organism: Prasinoderma coloniale
Source: MapMan bin assignment (PLAZA 5.0)

Genes assigned to this bin (1):
- PRCOL_00005658

MapMan bin: Protein biosynthesis > ribosome biogenesis > small ribosomal subunit (SSU) > SSU processome > pre-40S ribosomal subunit nuclear assembly > assembly factor (RRP5)
Identifier: 17.1.3.2.1.9
Parent bin: Protein biosynthesis > ribosome biogenesis > small ribosomal subunit (SSU) > SSU processome > pre-40S ribosomal subunit nuclear assembly
